Organism: Schrenkiella parvula
Source: MapMan bin assignment (PLAZA 5.0)

Genes assigned to this bin (1):
- Sp7g20020

MapMan bin: Protein homeostasis > protein quality control > smallHsp holdase chaperone activities > class-C-V protein
Identifier: 19.1.8.5
Parent bin: Protein homeostasis > protein quality control > smallHsp holdase chaperone activities
